Organism: Sorghum bicolor
Source: MapMan bin assignment (PLAZA 5.0)

Factor (3):
LOC110437644 LOC8062409 LOC8070945

Factor (1):
LOC8056618

MapMan bin: External stimuli response > pathogen > effector-triggered immunity (ETI) network > RIN4-RPM1 immune signalling
Identifier: 26.9.2.2
Parent bin: External stimuli response > pathogen > effector-triggered immunity (ETI) network
Child terms with annotated genes: External stimuli response > pathogen > effector-triggered immunity (ETI) network > RIN4-RPM1 immune signalling > RPM1-interacting factor (RIN4) (3); External stimuli response > pathogen > effector-triggered immunity (ETI) network > RIN4-RPM1 immune signalling > RIN4-regulatory factor (GCN4) (1)
